Ergot alkaloid biosynthesis in Athelia psychrophila

Class: Alkaloid biosynthesis. Proteins placed by automatic annotation (unreviewed entries).

Other members. Genes: FIBSPDRAFT_1046806 (A0A166G539), FIBSPDRAFT_1055379 (A0A167TTP9)
